One subsystem of Path2Models BMID000000141690, a genome-scale metabolic model of Photorhabdus luminescens subsp. laumondii (strain TT01): 10 reactions and 9 genes.
The model assigns no subsystems; reactions are grouped by the KEGG pathway of their KEGG reaction, so a group may be only a fragment of its pathway. Arrows are two-way because the pipeline did not curate directions.

- H(+) + 3-phospho-D-glycerate + ADP <-> D-glycerate + ATP in the intracellular. ATP:(R)-glycerate 3-phosphotransferase (EC 2.7.1.31), encoded by plu4100.
- H2O + D-glyceraldehyde + NAD(+) <-> 2 H(+) + NADH(2-) + D-glycerate in the intracellular. D-Glyceraldehyde:NAD+ oxidoreductase (EC 1.2.1.3), encoded by plu0142.
- H(+) + NADH(2-) + glycerone <-> NAD(+) + alditol in the intracellular. glycerol:NAD+ 2-oxidoreductase (EC 1.1.1.1, 1.1.1.14, 1.1.1.287, 1.1.1.6, 1.1.99.22), encoded by plu4115.
- H(+) + sn-glycerol 3-phosphate(2-) + ADP <-> ATP + alditol in the intracellular. ATP:glycerol 3-phosphotransferase (EC 2.7.1.30), encoded by plu4768.
- H(+) + glycerone + NADPH <-> NADP(+) + alditol in the intracellular. glycerol:NADP+ 2-oxidoreductase (glycerone-forming) (EC 1.1.1.-, 1.1.1.156), encoded by plu4115.
- H2O + sn-glycerol 3-phosphate(2-) <-> alditol + phosphate in the intracellular. sn-glycerol-3-phosphate phosphohydrolase (EC 3.1.3.21), encoded by plu4768.
- a 1,2-diacylglycerol-3-phosphate + CoA <-> 1-acyl-sn-glycerol 3-phosphate + acyl-CoA in the intracellular. acyl-CoA:1-acyl-sn-glycerol-3-phosphate 2-O-acyltransferase (EC 2.3.1.51), encoded by plu3948.
- CoA + 1-acyl-sn-glycerol 3-phosphate <-> acyl-CoA + sn-glycerol 3-phosphate(2-) in the intracellular. acyl-CoA:sn-glycerol-3-phosphate 1-O-acyltransferase (EC 2.3.1.15), encoded by plu2836 or plu3975 or plu4376.
- H(+) + a 1,2-diacylglycerol-3-phosphate + ADP <-> ATP + 1,2-diacyl-sn-glycerol in the intracellular. ATP:1,2-diacylglycerol 3-phosphotransferase (EC 2.7.1.107), encoded by plu4375.
- 1,2-diacyl-sn-glycerol + phosphate <-> a 1,2-diacylglycerol-3-phosphate + H2O in the intracellular. 1,2-diacyl-sn-glycerol 3-phosphate phosphohydrolase (EC 3.1.3.4, 3.1.3.81), encoded by plu4375.

Genes: plu4100, plu3948, plu2836, plu3975, plu4376, plu4768, plu4115, plu0142, plu4375

Subsystem: Glycerolipid metabolism